# Sphingolipid metabolism - Labrus mixtus (cuckoo wrasse)
KEGG pathway lmix00600
Organism: Labrus mixtus (cuckoo wrasse) (Eukaryotes > Animals > Fishes > other Teleostei)
Projected from a reference pathway through KEGG orthologs, so not all of it need apply to this organism.
Class: Metabolism > Lipid metabolism

Sphingosine biosynthesis (module M00099, complete in this genome):
1) Palmitoyl-CoA => 3-Dehydrosphinganine. Palmitoyl-CoA + L-Serine <=> 3-Dehydrosphinganine + CoA + CO2 (R01281, EC 2.3.1.50). Catalysed by serine palmitoyltransferase: sptlc3 (132975116), sptlc2b (132985240), sptlc1 (132992095), 132992772.
2) 3-Dehydrosphinganine => Sphinganine. Sphinganine + NADP+ <=> 3-Dehydrosphinganine + NADPH + H+ (R02978, EC 1.1.1.102). Catalysed by 3-dehydrosphinganine reductase: kdsr (132979170).
3) Sphinganine => Dihydroceramide. Acyl-CoA + Sphinganine <=> CoA + Dihydroceramide (R06517, EC 2.3.1.291, 2.3.1.297, 2.3.1.298, 2.3.1.299). Catalysed by sphingoid base N-stearoyltransferase: cers1 (132959762); sphingoid base N-palmitoyltransferase: cers5 (132978209), cers6 (132987369), 132989424; very-long-chain ceramide synthase: cers4a (132963666), 132978972, cers2b (132983876), cers2a (132991563); very-long-chain ceramide synthase / ultra-long-chain ceramide synthase: cers3b (132972434), cers3a (132977947).
4) Dihydroceramide => N-Acylsphingosine. Dihydroceramide + 2 Ferrocytochrome b5 + Oxygen + 2 H+ <=> N-Acylsphingosine + 2 Ferricytochrome b5 + 2 H2O (R06519, EC 1.14.19.17). Catalysed by sphingolipid 4-desaturase/C4-monooxygenase: degs1 (132975775), degs2 (132993094).
5) N-Acylsphingosine => Sphingosine. N-Acylsphingosine + H2O <=> Fatty acid + Sphingosine (R01494, EC 3.5.1.23). Catalysed by alkaline ceramidase: acer1 (132967978), acer2 (132990688); acid ceramidase: asah1b (132988942); neutral ceramidase: asah2 (132954975).

Lactosylceramide biosynthesis (module M00066, complete in this genome):
1) N-Acylsphingosine => Glucosylceramide. UDP-glucose + N-Acylsphingosine <=> UDP + Glucosylceramide (R01497, EC 2.4.1.80). Catalysed by ceramide glucosyltransferase: ugcg (132991995).
2) Glucosylceramide => Lactosylceramide. Glucosylceramide + UDP-alpha-D-galactose <=> Lactosylceramide + UDP (R03354, EC 2.4.1.274). Catalysed by beta-1,4-galactosyltransferase 6: b4galt6 (132958504); beta-1,4-galactosyltransferase 5: b4galt5 (132989511).

Sphingosine degradation (module M00100, complete in this genome):
1) Sphingosine => Sphingosine 1-phosphate. Sphingosine + ATP <=> Sphingosine 1-phosphate + ADP (R01926, EC 2.7.1.91). Catalysed by sphingosine kinase: 132954241, sphk2 (132983861), 132993102.
2) Sphingosine 1-phosphate => Ethanolamine phosphate. Sphingosine 1-phosphate <=> Ethanolamine phosphate + Hexadecenal (R06516, EC 4.1.2.27). Catalysed by sphinganine-1-phosphate aldolase: sgpl1 (132975990).

Sulfoglycolipids biosynthesis, ceramide/1-alkyl-2-acylglycerol => sulfatide/seminolipid (module M00067, complete in this genome):
1) N-Acylsphingosine => Galactosylceramide. UDP-alpha-D-galactose + N-Acylsphingosine <=> UDP + Galactosylceramide (R01500, EC 2.4.1.47). Catalysed by ceramide galactosyltransferase: ugt8 (132991088).
2) Galactosylceramide => Sulfatide. 3'-Phosphoadenylyl sulfate + Galactosylceramide <=> Adenosine 3',5'-bisphosphate + Sulfatide (R04017, EC 2.8.2.11). Catalysed by galactosylceramide sulfotransferase: 132954157, gal3st1a (132974216), gal3st1b (132991943).
3) New starting compound: 1-Alkyl-2-acylglycerol => Galactosyl-1-alkyl-2-acylglycerol. 1-Alkyl-2-acylglycerol + UDP-alpha-D-galactose <=> Galactosyl-1-alkyl-2-acylglycerol + UDP (R10804, EC 2.4.1.47). Catalysed by ceramide galactosyltransferase: ugt8.
4) Galactosyl-1-alkyl-2-acylglycerol => Seminolipid. 3'-Phosphoadenylyl sulfate + Galactosyl-1-alkyl-2-acylglycerol <=> Adenosine 3',5'-bisphosphate + Seminolipid (R10805, EC 2.8.2.11). Catalysed by galactosylceramide sulfotransferase: 132954157, gal3st1a, gal3st1b.

Further reactions:
Dihydroceramide => Sphinganine. Dihydroceramide + H2O <=> Fatty acid + Sphinganine (R06518, EC 3.5.1.23). Catalysed by dihydroceramidase: acer3 (132988522); acid ceramidase: asah1b; neutral ceramidase: asah2.
Sphinganine => Sphinganine 1-phosphate. ATP + Sphinganine <=> ADP + Sphinganine 1-phosphate (R02976, EC 2.7.1.91). Catalysed by sphingosine kinase: 132954241, sphk2, 132993102.
Sphinganine 1-phosphate => Ethanolamine phosphate. Sphinganine 1-phosphate <=> Ethanolamine phosphate + Hexadecanal (R02464, EC 4.1.2.27). Catalysed by sphinganine-1-phosphate aldolase: sgpl1.
Sphinganine 1-phosphate => Sphinganine. Sphinganine 1-phosphate + H2O <=> Sphinganine + Orthophosphate (R06520, EC 3.1.3.4). Catalysed by phospholipid phosphatase: ppap2d (132954684), plpp3 (132958781), plpp2b (132959940), 132974567, 132978924, 132985112, plpp1a (132991852), plpp2a (132992987); sphingosine-1-phosphate phosphatase 1: 132985022, sgpp1b (132993608); sphingosine-1-phosphate phosphotase 2: sgpp2 (132979813).
Phytoceramide => Phytosphingosine. Phytoceramide + H2O <=> Fatty acid + Phytosphingosine (R06528, EC 3.5.1.23). Catalysed by acid ceramidase: asah1b; neutral ceramidase: asah2.
N-Acylsphingosine => Ceramide 1-phosphate. ATP + N-Acylsphingosine <=> ADP + Ceramide 1-phosphate (R01495, EC 2.7.1.138). Catalysed by ceramide kinase: cerk (132972955), zgc:158263 (132990333).
Ceramide 1-phosphate => N-Acylsphingosine. Ceramide 1-phosphate + H2O <=> N-Acylsphingosine + Orthophosphate (R06522, EC 3.1.3.4). Catalysed by phospholipid phosphatase: ppap2d, plpp3, plpp2b, 132974567, 132978924, 132985112, plpp1a, plpp2a; sphingosine-1-phosphate phosphatase 1: 132985022, sgpp1b; sphingosine-1-phosphate phosphotase 2: sgpp2.
Galactosylceramide => N-Acylsphingosine. Galactosylceramide + H2O <=> D-Galactose + N-Acylsphingosine (R03617, EC 3.2.1.46). Catalysed by galactosylceramidase: galcb (132992999).
Sphingomyelin => N-Acylsphingosine. Sphingomyelin + H2O <=> N-Acylsphingosine + Choline phosphate (R02541, EC 3.1.4.12). Catalysed by sphingomyelin phosphodiesterase: smpd1 (132987933); sphingomyelin phosphodiesterase 2: smpd2b (132978249); sphingomyelin phosphodiesterase 3: smpd3 (132973085), smpd5 (132983906); sphingomyelin phosphodiesterase 4: smpd4 (132977141); ectonucleotide pyrophosphatase/phosphodiesterase family member 7: 132953885, 132955307, 132955415, zgc:153896 (132970624).
N-Acylsphingosine <=> Sphingomyelin. N-Acylsphingosine + Phosphatidylcholine <=> Sphingomyelin + 1,2-Diacyl-sn-glycerol (R08969, EC 2.7.8.27). Catalysed by sphingomyelin synthase / ceramide phosphoethanolamine synthase / phosphatidylethanolamine phospholipase C: 132958392, sgms1a (132975387), sgms2a (132990160).
N-Acylsphingosine => Ceramide phosphoethanolamine. Phosphatidylethanolamine + N-Acylsphingosine <=> Ceramide phosphoethanolamine + 1,2-Diacyl-sn-glycerol (R13541, EC 2.7.8.48). Catalysed by sphingomyelin synthase / ceramide phosphoethanolamine synthase / phosphatidylethanolamine phospholipase C: 132958392, sgms1a, sgms2a; ceramide phosphoethanolamine synthase / phosphatidylethanolamine phospholipase C: 132955260, 132975230.
Digalactosylceramide => Galactosylceramide. Digalactosylceramide + H2O <=> Galactosylceramide + D-Galactose (R04019, EC 3.2.1.22). Catalysed by alpha-galactosidase: gla (132982179).
Sulfatide => Galactosylceramide. Sulfatide + H2O <=> Galactosylceramide + Sulfate (R04856, EC 3.1.6.8). Catalysed by arylsulfatase A: arsa (132972316).
Digalactosylceramide => Digalactosylceramide sulfate. 3'-Phosphoadenylyl sulfate + Digalactosylceramide <=> Adenosine 3',5'-bisphosphate + Digalactosylceramide sulfate (R05105, EC 2.8.2.11). Catalysed by galactosylceramide sulfotransferase: 132954157, gal3st1a, gal3st1b.
Sphingosine => N-Acylsphingosine. Acyl-CoA + Sphingosine <=> CoA + N-Acylsphingosine (R01496, EC 2.3.1.291, 2.3.1.297, 2.3.1.298, 2.3.1.299). Catalysed by sphingoid base N-stearoyltransferase: cers1; sphingoid base N-palmitoyltransferase: cers5, cers6, 132989424; very-long-chain ceramide synthase: cers4a, 132978972, cers2b, cers2a; very-long-chain ceramide synthase / ultra-long-chain ceramide synthase: cers3b, cers3a.
Sphingosine => Psychosine. UDP-alpha-D-galactose + Sphingosine <=> UDP + Psychosine (R01928, EC 2.4.1.47). Catalysed by ceramide galactosyltransferase: ugt8.
Psychosine => Sphingosine. Psychosine + H2O <=> D-Galactose + Sphingosine (R13179, EC 3.2.1.46). Catalysed by galactosylceramidase: galcb.
Glucosylceramide => N-Acylsphingosine. Glucosylceramide + H2O <=> D-Glucose + N-Acylsphingosine (R01498, EC 3.2.1.45). Catalysed by glucosylceramidase: gba1 (132983921); non-lysosomal glucosylceramidase: gba2 (132958673).
Lactosylceramide => Glucosylceramide. Lactosylceramide + H2O <=> Glucosylceramide + D-Galactose (R03355, EC 3.2.1.23). Catalysed by beta-galactosidase: glb1 (132990472).
Lactosylceramide => Lactosylceramide sulfate. 3'-Phosphoadenylyl sulfate + Lactosylceramide <=> Adenosine 3',5'-bisphosphate + Lactosylceramide sulfate (R12960, EC 2.8.2.11). Catalysed by galactosylceramide sulfotransferase: 132954157, gal3st1a, gal3st1b.
Lactosylceramide sulfate => Lactosylceramide. Lactosylceramide sulfate + H2O <=> Lactosylceramide + Sulfate (R12961, EC 3.1.6.8). Catalysed by arylsulfatase A: arsa.
Lactosylceramide sulfate => Gangliotriaosylceramide-II3 sulfate. UDP-N-acetyl-D-galactosamine + Lactosylceramide sulfate <=> UDP + Gangliotriaosylceramide-II3 sulfate (R12962, EC 2.4.1.92). Catalysed by (N-Acetylneuraminyl)-galactosylglucosylceramide N-acetylgalactosaminyltransferase: b4galnt1b (132977763), b4galnt1a (132989478).
Gangliotriaosylceramide-II3 sulfate => Lactosylceramide sulfate. Gangliotriaosylceramide-II3 sulfate + H2O <=> Lactosylceramide sulfate + N-Acetyl-D-galactosamine (R12963, EC 3.2.1.52). Catalysed by hexosaminidase: hexa (132972531), hexb (132992564).
Sphingosine 1-phosphate => Sphingosine. Sphingosine 1-phosphate + H2O <=> Sphingosine + Orthophosphate (R06521, EC 3.1.3.4). Catalysed by phospholipid phosphatase: ppap2d, plpp3, plpp2b, 132974567, 132978924, 132985112, plpp1a, plpp2a; sphingosine-1-phosphate phosphatase 1: 132985022, sgpp1b; sphingosine-1-phosphate phosphotase 2: sgpp2.
GM4 => Galactosylceramide. Galactosylceramide + N-Acetylneuraminate <=> GM4 + H2O (R04018, EC 3.2.1.18). Catalysed by sialidase-1: neu1 (132990918); sialidase-2/3/4: neu4 (132979952), 132987817, 132991599, 132991607, 132991614, 132991623.
Globoside => alpha-D-Galactosyl-(1->4)-beta-D-galactosyl-(1->4)-beta-D-glucosyl-(1<->1)-ceramide. alpha-D-Galactosyl-(1->4)-beta-D-galactosyl-(1->4)-beta-D-glucosyl-(1<->1)-ceramide + N-Acetyl-D-galactosamine <=> Globoside + H2O (R04184, EC 3.2.1.52). Catalysed by hexosaminidase: hexa, hexb.
alpha-D-Galactosyl-(1->4)-beta-D-galactosyl-(1->4)-beta-D-glucosyl-(1<->1)-ceramide => Lactosylceramide. alpha-D-Galactosyl-(1->4)-beta-D-galactosyl-(1->4)-beta-D-glucosyl-(1<->1)-ceramide + H2O <=> D-Galactose + Lactosylceramide (R03618, EC 3.2.1.22). Catalysed by alpha-galactosidase: gla.
D-Galactosyl-N-acetyl-D-galactosaminyl-(N-acetylneuraminyl)-D-galactosyl-D-glucosylceramide => N-Acetyl-D-galactosaminyl-(N-acetylneuraminyl)-D-galactosyl-D-glucosylceramide. D-Galactosyl-N-acetyl-D-galactosaminyl-(N-acetylneuraminyl)-D-galactosyl-D-glucosylceramide + H2O <=> N-Acetyl-D-galactosaminyl-(N-acetylneuraminyl)-D-galactosyl-D-glucosylceramide + D-Galactose (R04633, EC 3.2.1.23). Catalysed by beta-galactosidase: glb1.
N-Acetyl-D-galactosaminyl-(N-acetylneuraminyl)-D-galactosyl-D-glucosylceramide => GM3. N-Acetyl-D-galactosaminyl-(N-acetylneuraminyl)-D-galactosyl-D-glucosylceramide + H2O <=> GM3 + N-Acetyl-D-galactosamine (R04586, EC 3.2.1.52). Catalysed by hexosaminidase: hexa, hexb.
GM3 => Lactosylceramide. Lactosylceramide + N-Acetylneuraminate <=> GM3 + H2O (R03491, EC 3.2.1.18). Catalysed by sialidase-1: neu1; sialidase-2/3/4: neu4, 132987817, 132991599, 132991607, 132991614, 132991623.
GA1 => GA2. GA1 + H2O <=> GA2 + D-Galactose (R05112, EC 3.2.1.23). Catalysed by beta-galactosidase: glb1.
GA2 => Lactosylceramide. GA2 + H2O <=> Lactosylceramide + N-Acetyl-D-galactosamine (R03492, EC 3.2.1.52). Catalysed by hexosaminidase: hexa, hexb.
D-Glucosylsphingosine => Sphingosine. D-Glucosylsphingosine + H2O <=> D-Glucose + Sphingosine (R13178, EC 3.2.1.45). Catalysed by glucosylceramidase: gba1; non-lysosomal glucosylceramidase: gba2.

Other genes on the map:
sftpbb (132974712): (RefSeq) surfactant protein Bb [K12382]
psap (132975146): (RefSeq) prosaposin isoform X1 [K12382]
132992698: prosaposin-like isoform X1 [K12382]
gm2a (132982224): (RefSeq) ganglioside GM2 activator [K12383]

Modules complete in this genome:
Lactosylceramide biosynthesis (M00066)
Sphingosine biosynthesis (M00099)
Sphingosine degradation (M00100)
Sulfoglycolipids biosynthesis, ceramide/1-alkyl-2-acylglycerol => sulfatide/seminolipid (M00067)
Ceramide biosynthesis (M00094)
